# RNA processing > RNA modification > tRNA maturation > tRNA thiolation CTU1-URM1 pathway > adenylyltransferase (CNX5)

Organism: Lotus japonicus
Source: MapMan bin assignment (MapMan store resource 543)

Genes assigned to this bin (1):
- lotjagi1g1v0025600

Identifier: 16.2.4.13.3
Parent bin: RNA processing > RNA modification > tRNA maturation > tRNA thiolation CTU1-URM1 pathway
